Butanoate metabolism - Corynebacterium vitaeruminis
KEGG pathway cvt00650
Organism: Corynebacterium vitaeruminis (Prokaryotes > Bacteria > Actinomycetota > Corynebacterium)
The steps and any description are KEGG's general ones. This genome's genes are matched to them by orthology.
Class: Metabolism > Carbohydrate metabolism

GABA (gamma-Aminobutyrate) shunt (module M00027, partly present):
1. L-Glutamate => 4-Aminobutanoate. Reaction R00261. No gene is listed for this step.
2. 4-Aminobutanoate <=> Succinate semialdehyde. 4-Aminobutanoate + 2-Oxoglutarate <=> Succinate semialdehyde + L-Glutamate (R01648, EC 2.6.1.19). Catalysed by 4-aminobutyrate aminotransferase / (S)-3-amino-2-methylpropionate transaminase / 5-aminovalerate transaminase: B843_11775.
3. Succinate semialdehyde => Succinate. Succinate semialdehyde + NAD+ + H2O <=> Succinate + NADH + H+ (R00713, EC 1.2.1.16). Catalysed by succinate-semialdehyde dehydrogenase / glutarate-semialdehyde dehydrogenase: B843_04410, B843_11770, gabD2 (B843_08910). Alternatively: Succinate semialdehyde + NADP+ + H2O <=> Succinate + NADPH + H+ (R00714, EC 1.2.1.16, 1.2.1.79). Catalysed by succinate-semialdehyde dehydrogenase / glutarate-semialdehyde dehydrogenase: B843_04410, B843_11770, gabD2.

Further reactions:
- Acetyl-CoA <=> Acetoacetyl-CoA. 2 Acetyl-CoA <=> CoA + Acetoacetyl-CoA (R00238, EC 2.3.1.9). Catalysed by acetyl-CoA C-acetyltransferase: B843_03875, B843_04775, B843_01185.
- Acetoacetate <=> Acetoacetyl-CoA. Succinyl-CoA + Acetoacetate <=> Succinate + Acetoacetyl-CoA (R00410, EC 2.8.3.5). Catalysed by 3-oxoacid CoA-transferase: B843_01215; 3-oxoacid CoA-transferase subunit A: B843_04495; 3-oxoacid CoA-transferase subunit B: B843_04500.
- Succinate <=> Fumarate. Quinone + Succinate <=> Hydroquinone + Fumarate (R02164, EC 1.3.5.1). Catalysed by succinate dehydrogenase flavoprotein subunit: sdhA (B843_01750); succinate dehydrogenase iron-sulfur subunit: B843_01755; succinate dehydrogenase cytochrome b subunit: B843_01745.
- Pyruvate => (S)-2-Acetolactate. (S)-2-Acetolactate + CO2 <=> 2 Pyruvate (R00226, EC 2.2.1.6). Catalysed by acetolactate synthase I/II/III large subunit: B843_06110; acetolactate synthase I/III small subunit: ilvH (B843_06115).
- (S)-2-Acetolactate => (R)-Acetoin. (S)-2-Acetolactate <=> (R)-Acetoin + CO2 (R02948, EC 4.1.1.5). Catalysed by acetolactate decarboxylase: B843_05360.
- Crotonoyl-CoA <=> (S)-3-Hydroxybutanoyl-CoA. (S)-3-Hydroxybutanoyl-CoA <=> Crotonoyl-CoA + H2O (R03026, EC 4.2.1.150, 4.2.1.17). Catalysed by enoyl-CoA hydratase: B843_04785; short-chain-enoyl-CoA hydratase: B843_10450.
- (S)-3-Hydroxybutanoyl-CoA <=> Acetoacetyl-CoA. (S)-3-Hydroxybutanoyl-CoA + NAD+ <=> Acetoacetyl-CoA + NADH + H+ (R01975, EC 1.1.1.35). Catalysed by 3-hydroxyacyl-CoA dehydrogenase: B843_01190.
- (S)-3-Hydroxybutanoyl-CoA <=> Acetoacetyl-CoA. (S)-3-Hydroxybutanoyl-CoA + NADP+ <=> Acetoacetyl-CoA + NADPH + H+ (R01976, EC 1.1.1.157). Catalysed by 3-hydroxybutyryl-CoA dehydrogenase: B843_08540, B843_10445.
- Succinyl-CoA <=> Succinate. Succinyl-CoA + Acetate <=> Acetyl-CoA + Succinate (R10343, EC 2.8.3.18). Catalysed by succinyl-CoA:acetate CoA-transferase: B843_10765.
